Organism: Brassica oleracea
Source: MapMan bin assignment (PLAZA 5.0)

Genes assigned to this bin (14):
BolC5t30340H BolC2t09442H BolC6t39000H BolC2t08279H BolC4t23625H BolC9t60044H BolC3t18753H BolC3t15524H BolC6t40130H BolC2t06121H BolC3t12730H BolC4t23898H BolC4t27218H BolC8t51899H

MapMan bin: Multi-process regulation > PEB protein-dependent signalling > regulatory protein (PEBP)
Identifier: 27.8.1
Parent bin: Multi-process regulation > PEB protein-dependent signalling
